RNA processing > RNA surveillance > exosome complex > associated co-factor activities > SUPERKILLER (SKI) regulation complex > component SKI3
Vanilla planifolia, MapMan bin assignment (PLAZA 5.0)

Identifier: 16.4.1.2.6.2
Parent bin: RNA processing > RNA surveillance > exosome complex > associated co-factor activities > SUPERKILLER (SKI) regulation complex

Genes assigned to this bin (1):
- HPP92_007456
